A KEGG organism pathway
Organism: Brevundimonas fontaquae (Prokaryotes > Bacteria > Alphaproteobacteria > Brevundimonas)
Genes are placed on KEGG's reference pathway by orthology. The organism may not use every step.
Only part of this genome's gene assignments is listed here.

Reactions
  cis-beta-D-Glucosyl-2-hydroxycinnamate => cis-2-Hydroxycinnamate. cis-beta-D-Glucosyl-2-hydroxycinnamate + H2O <=> cis-2-Hydroxycinnamate + D-Glucose (R04998, EC 3.2.1.21). Catalysed by beta-glucosidase: JX001_15495; beta-glucosidase: JX001_02780.

This pathway is Biosynthesis of various plant secondary metabolites - Brevundimonas fontaquae.
KEGG pathway bfq00999
Class: Metabolism > Biosynthesis of other secondary metabolites
